GMP biosynthesis in Candidatus Magnetobacterium bavaricum

Class: Purine metabolism. Proteins placed by automatic annotation (unreviewed entries).

Other members. Genes: MBAV_003084 (A0A0F3GRY5)
